Efferocytosis - Zonotrichia albicollis (white-throated sparrow)
KEGG pathway zab04148
Organism: Zonotrichia albicollis (white-throated sparrow) (Eukaryotes > Animals > Birds > Passeriformes)
Projected from a reference pathway through KEGG orthologs, so not all of it need apply to this organism.
Class: Cellular Processes > Transport and catabolism

## Interactions and regulation (reference wiring, genes placed by orthology)
CASP3 activates XKR8 group (XKR8, XKR9, XKR4, XKR6).
CASP3 inhibits ATP8A1 group (ATP8A1, ATP8A2, ATP11C, ATP11B, ATP11A).
XKR8 group binds BSG.
XKR8 group changes state to Phosphatidylserine.
Phosphatidylserine binds MFGE8, GAS6, PROS1, ADGRB1, HAVCR2 and STAB1/STAB2.
MFGE8 binds ITGAV.
ITGAV binds ITGB3/ITGB5.
ITGB3/ITGB5 binds PTK2.
PTK2 phosphorylates BCAR1.
BCAR1 binds CRKL/CRK.
CRKL/CRK activates DOCK1 by binding.
DOCK1 activates RAC1.
RAC1 activates ABCA7/ABCA1.
GAS6 binds MERTK and TYRO3.
MERTK indirectly activates MAPK1.
MAPK1 indirectly induces expression of PTGS2 and ATP2A3/ATP2A2.
PTGS2 indirectly activates Prostaglandin E2.
Prostaglandin E2 activates PTGER4.
PTGER4 indirectly activates CREB1.
ATP2A3/ATP2A2 indirectly inhibits CAMK2A group (CAMK2A, CAMK2B, CAMK2G, CAMK2D).
CAMK2A group phosphorylates MAPK14 group (MAPK14, MAPK12, MAPK11, MAPK13).
TYRO3 binds ELMO1.
ELMO1 binds DOCK1.
PROS1 binds MERTK and TYRO3.
ADGRB1 binds ELMO1.
HAVCR2 activates RAC1.
STAB1/STAB2 binds GULP1.
GULP1 activates RAC1.
ATP8A1 group binds CDC50A.
ATP8A1 group changes state to Phosphatidylserine.
ATP binds P2RY2/P2RY6/P2RY12.
UTP binds P2RY2/P2RY6/P2RY12.
Sphingosine 1-phosphate binds S1PR1.
S1PR1 activates NFATC2/NFATC1/NFATC3.
NFATC2/NFATC1/NFATC3 induces expression of HIF1A/ARNT.
102072725 [CX3CL1] binds CX3CR1.
CX3CR1 indirectly induces expression of MERTK.
THBS1 binds CD36.
CD36 indirectly activates MAP2K1/MAP2K2.
MAP2K1/MAP2K2 phosphorylates MAPK1.
ANO6 group (ANO6, ANO3, ANO4, ANO5, ANO9) changes state to Phosphatidylserine.
CALR binds LRP1 and C1QC.
C1QC binds LRP1 and SCARF1.
LRP1 binds GULP1.
SCARF1 binds GULP1.
CD47 binds 102063964 [SIRPA_B1_G].
102063964 [SIRPA_B1_G] activates PTPN6, PTPN11 and PECAM1.
PECAM1 activates PTPN6.
PECAM1 binds PECAM1.
ADAM17 group (ADAM17, ADAM10, ADAM9, 102061572 [ADAM9]) inhibits MERTK.
MEGF11/MEGF10 binds C1QC and GULP1.
JAK2 phosphorylates MAPK1.
RAB5A/RAB5C binds TGFBRAP1 group (TGFBRAP1, VPS8, VPS11, VPS18, VPS33A).
DUSP8 group (DUSP8, DUSP7, DUSP5, DUSP16, DUSP4) inhibits MAPK1.
NAD+ activates SIRT1.
SIRT1 activates PBX1.
PBX1 induces expression of IL10.
SLC66A1 changes state to L-Arginine.
VPS11 group (VPS11, VPS18, VPS33A, VPS39, VPS41) binds RAB7A/RAB7B.
LIPA group (LIPA, 102063220 [LIPA], 102073916 [LIPA], 102073454 [LIPA]) activates NR1H3 and PPARD/PPARG.
NR1H3 induces expression of ABCA7/ABCA1.
PLA2G15 activates PPARD/PPARG.
PPARG binds RXRA.
PPARG induces expression of MERTK, GAS6, MFGE8 and CD36.

## Genes
CASP3 (102061136): caspase-3 [K02187; EC 3.4.22.56]
CASP7 (102061989): caspase-7 [K04397; EC 3.4.22.60]
PANX1 (102066343): pannexin-1 [K03443]
P2RY2 (102068228): P2Y purinoceptor 2 [K04269]
P2RY6 (102068405): P2Y purinoceptor 6 [K04272]
P2RY12 (102065128): P2Y purinoceptor 12 [K04298]
SPHK1 (102064646): sphingosine kinase 1 [K04718; EC 2.7.1.91]
S1PR1 (102066416): sphingosine 1-phosphate receptor 1 [K04288]
PLA2G6 (102062125): 85/88 kDa calcium-independent phospholipase A2 isoform X2 [K16343; EC 3.1.1.4]
ABCA7 (102065315): ATP-binding cassette sub-family A member 1 [K05641]
ABCA1 (102073466): ATP-binding cassette sub-family A member 1 isoform X1 [K05641]
GPR132 (102061109): probable G-protein coupled receptor 132 [K08426]
ADAM17 (102062655): disintegrin and metalloproteinase domain-containing protein 17 [K06059; EC 3.4.24.86]
ADAM10 (102073584): LOW QUALITY PROTEIN: disintegrin and metalloproteinase domain-containing protein 10 [K06704; EC 3.4.24.81]
102072725: mucin-17-like [K05508]
CX3CR1 (102063933): CX3C chemokine receptor 1 [K04192]
NFATC2 (102068467): nuclear factor of activated T-cells, cytoplasmic 2 isoform X1 [K17332]
NFATC1 (102062221): nuclear factor of activated T-cells, cytoplasmic 1 [K04446]
NFATC3 (102068758): nuclear factor of activated T-cells, cytoplasmic 3 [K17333]
HIF1A (102074116): hypoxia-inducible factor 1-alpha [K08268]
ARNT (102061304): aryl hydrocarbon receptor nuclear translocator isoform X1 [K09097]
JAK2 (102075359): tyrosine-protein kinase JAK2 [K04447; EC 2.7.10.2]
MAPK1 (102066965): mitogen-activated protein kinase 1 [K04371; EC 2.7.11.24]
PPARG (102062499): peroxisome proliferator-activated receptor gamma [K08530]
RXRA (102069296): retinoic acid receptor RXR-alpha [K08524]
MFGE8 (102065519): lactadherin isoform X1 [K17253]
GAS6 (102075012): growth arrest-specific protein 6 [K05464]
MERTK (102075007): tyrosine-protein kinase Mer [K05117; EC 2.7.10.1]
CD36 (102069244): platelet glycoprotein 4 [K06259]
THBS1 (102071926): thrombospondin-1 [K16857]
MAP2K1 (102061434): dual specificity mitogen-activated protein kinase kinase 1 [K04368; EC 2.7.12.2]
MAP2K2 (102064782): dual specificity mitogen-activated protein kinase kinase 2 [K04369; EC 2.7.12.2]
PTGS2 (102075122): prostaglandin G/H synthase 2 isoform X1 [K11987; EC 1.14.99.1]
PTGER4 (102067321): prostaglandin E2 receptor EP4 subtype [K04261]
CREB1 (102070348): cyclic AMP-responsive element-binding protein 1 [K05870]
ATP2A3 (102067213): sarcoplasmic/endoplasmic reticulum calcium ATPase 3 [K05853; EC 7.2.2.10]
ATP2A2 (102061961): sarcoplasmic/endoplasmic reticulum calcium ATPase 2 [K05853; EC 7.2.2.10]
CAMK2A (102074208): calcium/calmodulin-dependent protein kinase type II subunit alpha [K04515; EC 2.7.11.17]
CAMK2B (102075434): calcium/calmodulin-dependent protein kinase type II subunit beta [K04515; EC 2.7.11.17]
CAMK2G (102071389): calcium/calmodulin-dependent protein kinase type II subunit gamma isoform X2 [K04515; EC 2.7.11.17]
CAMK2D (102063093): calcium/calmodulin-dependent protein kinase type II subunit delta isoform X1 [K04515; EC 2.7.11.17]
MAPK14 (102067210): mitogen-activated protein kinase 14 isoform X1 [K04441; EC 2.7.11.24]
MAPK12 (102063173): mitogen-activated protein kinase 12 isoform X1 [K04441; EC 2.7.11.24]
MAPK11 (102063357): mitogen-activated protein kinase 11 isoform X1 [K04441; EC 2.7.11.24]
MAPK13 (102067622): mitogen-activated protein kinase 13 [K04441; EC 2.7.11.24]
ALOX5 (102062876): arachidonate 5-lipoxygenase isoform X1 [K00461; EC 1.13.11.34]
DUSP8 (102069942): dual specificity protein phosphatase 8 isoform X1 [K04459; EC 3.1.3.16, 3.1.3.48]
DUSP7 (102069157): dual specificity protein phosphatase 7 [K04459; EC 3.1.3.16, 3.1.3.48]
DUSP5 (102060544): dual specificity protein phosphatase 5 [K04459; EC 3.1.3.16, 3.1.3.48]
DUSP16 (102061543): dual specificity protein phosphatase 16 [K04459; EC 3.1.3.16, 3.1.3.48]
DUSP4 (102073179): dual specificity protein phosphatase 4 [K04459; EC 3.1.3.16, 3.1.3.48]
ANO6 (102070984): anoctamin-6 [K19500]
ANO3 (102070787): anoctamin-3 isoform X1 [K19498]
ANO4 (102071155): anoctamin-4 isoform X3 [K19499]
ANO5 (102072364): anoctamin-5 isoform X1 [K19480]
ANO9 (102073493): anoctamin-9 [K19503]
BSG (102072800): basigin [K06535]
XKR8 (102070607): XK-related protein 8 [K26813]
XKR9 (102066053): XK-related protein 9 [K26814]
XKR4 (102073790): XK-related protein 4 [K26811]
XKR6 (102061628): XK-related protein 6 [K26811]
ATP8A1 (102064474): phospholipid-transporting ATPase IA isoform X1 [K14802; EC 7.6.2.1]
ATP8A2 (102072405): phospholipid-transporting ATPase IB isoform X2 [K14802; EC 7.6.2.1]
ATP11C (102062735): phospholipid-transporting ATPase IG [K26934; EC 7.6.2.1]
ATP11B (102072879): probable phospholipid-transporting ATPase IF isoform X7 [K26934; EC 7.6.2.1]
ATP11A (102067965): probable phospholipid-transporting ATPase IH [K26934; EC 7.6.2.1]
CDC50A (102069543): cell cycle control protein 50A [K26935]
PROS1 (102067671): vitamin K-dependent protein S [K03908]
ITGAV (102065707): integrin alpha-V [K06487]
ITGB3 (102065248): integrin beta-3 isoform X1 [K06493]
ITGB5 (102073355): integrin beta-5 [K06588]
TYRO3 (102074196): tyrosine-protein kinase receptor TYRO3 [K05116; EC 2.7.10.1]
ADGRB1 (102068543): adhesion G protein-coupled receptor B1 isoform X2 [K04596]
HAVCR2 (102066191): hepatitis A virus cellular receptor 2 [K26936]
STAB1 (102069337): stabilin-1 [K19020]
STAB2 (102071517): stabilin-2 [K19013]
PTK2 (102065685): focal adhesion kinase 1 isoform X1 [K05725; EC 2.7.10.2]
BCAR1 (102072898): breast cancer anti-estrogen resistance protein 1 isoform X1 [K05726]
CRKL (102069426): crk-like protein [K04438]
CRK (102075146): adapter molecule crk isoform X1 [K04438]
ELMO1 (102073873): engulfment and cell motility protein 1 [K12366]
DOCK1 (102062434): dedicator of cytokinesis protein 1 [K13708]
RAC1 (102073929): ras-related C3 botulinum toxin substrate 1 [K04392]
ADAM9 (102072745): disintegrin and metalloproteinase domain-containing protein 9 [K06834; EC 3.4.24.-]
102061572: disintegrin and metalloproteinase domain-containing protein 9-like [K06834; EC 3.4.24.-]
CALR (102065925): calreticulin [K08057]
C1QC (106629178): complement C1q subcomponent subunit C [K03988]
LRP1 (102064831): low-density lipoprotein receptor-related protein 1 [K04550]
MEGF11 (102060552): multiple epidermal growth factor-like domains protein 11 [K24068]
MEGF10 (102074170): multiple epidermal growth factor-like domains protein 10 isoform X1 [K24068]
SCARF1 (102067988): scavenger receptor class F member 1 [K24318]
GULP1 (102075352): PTB domain-containing engulfment adapter protein 1 isoform X1 [K23285]
RAB17 (102064067): ras-related protein Rab-17 [K07909]
RAB5A (102063112): ras-related protein Rab-5A [K07887]
RAB5C (102066559): ras-related protein Rab-5C [K07889]
TGFBRAP1 (102071303): transforming growth factor-beta receptor-associated protein 1 [K20177]
VPS8 (102060876): vacuolar protein sorting-associated protein 8 homolog [K20178]
VPS11 (102073777): vacuolar protein sorting-associated protein 11 homolog [K20179]
VPS18 (102061816): vacuolar protein sorting-associated protein 18 homolog [K20181]
VPS33A (102064079): vacuolar protein sorting-associated protein 33A [K20182]
RAB14 (102064595): ras-related protein Rab-14 [K07881]
VPS39 (102061702): vam6/Vps39-like protein isoform X1 [K20183]
VPS41 (102070774): vacuolar protein sorting-associated protein 41 homolog isoform X2 [K20184]
RAB7A (102070643): ras-related protein Rab-7a [K07897; EC 3.6.5.2]
RAB7B (102069026): ras-related protein Rab-7b [K07898]
SLC66A1 (102073730): lysosomal amino acid transporter 1 homolog [K23678]
ARG2 (102074389): arginase-2, mitochondrial [K01476; EC 3.5.3.1]
ODC1 (102060932): ornithine decarboxylase [K01581; EC 4.1.1.17]
CH25H (102072815): cholesterol 25-hydroxylase [K10223; EC 1.14.99.38]
NR1H3 (102069499): oxysterols receptor LXR-alpha [K08536]
CPT1A (102067942): carnitine O-palmitoyltransferase 1, liver isoform [K08765; EC 2.3.1.21]
UQCRFS1 (102060571): cytochrome b-c1 complex subunit Rieske, mitochondrial [K00411; EC 7.1.1.8]
SIRT1 (102064938): NAD-dependent protein deacetylase sirtuin-1 [K11411; EC 2.3.1.286]
PBX1 (102063324): pre-B-cell leukemia transcription factor 1 isoform X1 [K09355]
IL10 (102074567): interleukin-10 [K05443]
102063220: lipase member K-like [K01052; EC 3.1.1.13]
LIPA (102072636): lysosomal acid lipase/cholesteryl ester hydrolase [K01052; EC 3.1.1.13]
102073916: lysosomal acid lipase/cholesteryl ester hydrolase [K01052; EC 3.1.1.13]
102073454: lysosomal acid lipase/cholesteryl ester hydrolase [K01052; EC 3.1.1.13]
PLA2G15 (102068575): group XV phospholipase A2 [K06129; EC 3.1.1.5]
PPARD (102065003): peroxisome proliferator-activated receptor delta [K04504]
SLC2A1 (102065494): solute carrier family 2, facilitated glucose transporter member 1 [K07299]
SLC16A1 (102064090): monocarboxylate transporter 1 isoform X1 [K08179]
SGK1 (102075037): serine/threonine-protein kinase Sgk1 isoform X1 [K13302; EC 2.7.11.1]
CD47 (102072896): leukocyte surface antigen CD47 [K06266]
CD24 (102070557): signal transducer CD24 [K06469]
PECAM1 (102065115): platelet endothelial cell adhesion molecule isoform X4 [K06471]
102063964: tyrosine-protein phosphatase non-receptor type substrate 1 [K06551]
PTPN6 (102071941): tyrosine-protein phosphatase non-receptor type 6 [K05697; EC 3.1.3.48]
PTPN11 (102066384): tyrosine-protein phosphatase non-receptor type 11 [K07293; EC 3.1.3.48]
